Bacterial chemotaxis - Terrisporobacter mayombei
KEGG pathway tmy02030
Organism: Terrisporobacter mayombei (Prokaryotes > Bacteria > Clostridia > Terrisporobacter)
Projected from a reference pathway through KEGG orthologs, so not all of it need apply to this organism.
Class: Cellular Processes > Cell motility

Interactions and regulation (reference wiring, genes placed by orthology):
* Key: -> activation, -| inhibition, => induced expression, =| repressed expression, --- binding, -+- dissociation, ..> indirect effect, -/- lost interaction, ... state change.
* cheA -> cheY; cheB; cheV (phosphorylation)
* cheB -> mcpA group (mcpA, TEMA_04310 [mcp], TEMA_06440 [mcp], TEMA_22790 [mcp], TEMA_41040 [mcp], TEMA_41050 [mcp]) (demethylation, inhibition)
* mcpA group -> the complex of TEMA_41100 [cheW] + cheA
* cheY ..> the complex of TEMA_40580 [fliN] + fliM + fliG
* cheY -+- cheC
* cheC --- cheD
* cheD -> mcpA group
* the complex of TEMA_40580 [fliN] + fliM + fliG ..> the complex of pomA + motB
* cheR -> mcpA group (methylation, inhibition)
* TEMA_40580 [fliN] -| cheY (dephosphorylation)
* D-Ribose -> rbsB_1/rbsB_2

Genes:
* TEMA_04310: hypothetical protein [K03406]
* TEMA_06440: hypothetical protein [K03406]
* TEMA_22790: hypothetical protein [K03406]
* mcpA (TEMA_32090): Methyl-accepting chemotaxis protein McpA [K03406]
* TEMA_41040: hypothetical protein [K03406]
* TEMA_41050: hypothetical protein [K03406]
* rbsB_1 (TEMA_13390): Ribose import binding protein RbsB [K10439]
* rbsB_2 (TEMA_20500): Ribose import binding protein RbsB [K10439]
* cheA (TEMA_41060): Chemotaxis protein CheA [K03407; EC 2.7.13.3]
* TEMA_41100: hypothetical protein [K03408]
* cheY (TEMA_41120): Chemotaxis protein CheY [K03413]
* cheC (TEMA_41080): CheY-P phosphatase CheC [K03410]
* cheB (TEMA_41070): Protein-glutamate methylesterase/protein-glutamine glutaminase [K03412; EC 3.1.1.61, 3.5.1.44]
* cheV (TEMA_32920): Chemotaxis protein CheV [K03415]
* cheD (TEMA_41090): Chemoreceptor glutamine deamidase CheD [K03411; EC 3.5.1.44]
* cheR (TEMA_41110): Chemotaxis protein methyltransferase [K00575; EC 2.1.1.80]
* fliG (TEMA_40840): Flagellar motor switch protein FliG [K02410]
* fliM (TEMA_41010): Flagellar motor switch protein FliM [K02416]
* TEMA_40580: hypothetical protein [K02417]
* pomA (TEMA_40910): Chemotaxis protein PomA [K02556]
* motB (TEMA_40920): Motility protein [K02557]
